# Purine metabolism - Amycolatopsis roodepoortensis
KEGG pathway aroo00230
Organism: Amycolatopsis roodepoortensis (Prokaryotes > Bacteria > Actinomycetota > Amycolatopsis)
Derived from the reference map by orthology, which does not show that the pathway is active here.
Class: Metabolism > Nucleotide metabolism

De novo purine biosynthesis, PRPP + glutamine => IMP (module M00048, complete in this genome)
1. 5-Phospho-alpha-D-ribose 1-diphosphate + L-Glutamine => 5-Phosphoribosylamine. 5-Phosphoribosylamine + Diphosphate + L-Glutamate <=> L-Glutamine + 5-Phospho-alpha-D-ribose 1-diphosphate + H2O (R01072, EC 2.4.2.14). Catalysed by amidophosphoribosyltransferase: purF (NQK81_23910).
2. 5-Phosphoribosylamine => 5'-Phosphoribosylglycinamide. ATP + 5-Phosphoribosylamine + Glycine <=> ADP + Orthophosphate + 5'-Phosphoribosylglycinamide (R04144, EC 6.3.4.13). Catalysed by phosphoribosylamine---glycine ligase: purD (NQK81_24165).
3. 5'-Phosphoribosylglycinamide => 5'-Phosphoribosyl-N-formylglycinamide. 10-Formyltetrahydrofolate + 5'-Phosphoribosylglycinamide <=> Tetrahydrofolate + 5'-Phosphoribosyl-N-formylglycinamide (R04325, EC 2.1.2.2). Catalysed by phosphoribosylglycinamide formyltransferase 1: purN (NQK81_18875).
4. 5'-Phosphoribosyl-N-formylglycinamide => 2-(Formamido)-N1-(5'-phosphoribosyl)acetamidine. ATP + 5'-Phosphoribosyl-N-formylglycinamide + L-Glutamine + H2O <=> ADP + Orthophosphate + 2-(Formamido)-N1-(5'-phosphoribosyl)acetamidine + L-Glutamate (R04463, EC 6.3.5.3). Catalysed by phosphoribosylformylglycinamidine synthase subunit PurS: purS (NQK81_23990); phosphoribosylformylglycinamidine synthase subunit PurQ / glutaminase: purQ (NQK81_23985); phosphoribosylformylglycinamidine synthase subunit PurL: purL (NQK81_23970).
5. 2-(Formamido)-N1-(5'-phosphoribosyl)acetamidine => Aminoimidazole ribotide. ATP + 2-(Formamido)-N1-(5'-phosphoribosyl)acetamidine <=> ADP + Orthophosphate + Aminoimidazole ribotide (R04208, EC 6.3.3.1). Catalysed by phosphoribosylformylglycinamidine cyclo-ligase: purM (NQK81_23905).
6. Aminoimidazole ribotide => 5-Carboxyamino-1-(5-phospho-D-ribosyl)imidazole. ATP + Aminoimidazole ribotide + HCO3- <=> ADP + Orthophosphate + 5-Carboxyamino-1-(5-phospho-D-ribosyl)imidazole (R07404, EC 6.3.4.18). Catalysed by 5-(carboxyamino)imidazole ribonucleotide synthase: NQK81_18000.
7. 5-Carboxyamino-1-(5-phospho-D-ribosyl)imidazole <=> 1-(5-Phospho-D-ribosyl)-5-amino-4-imidazolecarboxylate (R07405, EC 5.4.99.18). Catalysed by 5-(carboxyamino)imidazole ribonucleotide mutase: purE (NQK81_17995).
8. 1-(5-Phospho-D-ribosyl)-5-amino-4-imidazolecarboxylate <=> 1-(5'-Phosphoribosyl)-5-amino-4-(N-succinocarboxamide)-imidazole. ATP + 1-(5-Phospho-D-ribosyl)-5-amino-4-imidazolecarboxylate + L-Aspartate <=> ADP + Orthophosphate + 1-(5'-Phosphoribosyl)-5-amino-4-(N-succinocarboxamide)-imidazole (R04591, EC 6.3.2.6). Catalysed by phosphoribosylaminoimidazole-succinocarboxamide synthase: NQK81_24040, NQK81_38000.
9. 1-(5'-Phosphoribosyl)-5-amino-4-(N-succinocarboxamide)-imidazole <=> 1-(5'-Phosphoribosyl)-5-amino-4-imidazolecarboxamide. 1-(5'-Phosphoribosyl)-5-amino-4-(N-succinocarboxamide)-imidazole <=> Fumarate + 1-(5'-Phosphoribosyl)-5-amino-4-imidazolecarboxamide (R04559, EC 4.3.2.2). Catalysed by adenylosuccinate lyase: purB (NQK81_24080).
10. 1-(5'-Phosphoribosyl)-5-amino-4-imidazolecarboxamide => 1-(5'-Phosphoribosyl)-5-formamido-4-imidazolecarboxamide. 10-Formyltetrahydrofolate + 1-(5'-Phosphoribosyl)-5-amino-4-imidazolecarboxamide <=> Tetrahydrofolate + 1-(5'-Phosphoribosyl)-5-formamido-4-imidazolecarboxamide (R04560, EC 2.1.2.3). Catalysed by phosphoribosylaminoimidazolecarboxamide formyltransferase / IMP cyclohydrolase: purH (NQK81_18870).
11. 1-(5'-Phosphoribosyl)-5-formamido-4-imidazolecarboxamide <=> IMP. IMP + H2O <=> 1-(5'-Phosphoribosyl)-5-formamido-4-imidazolecarboxamide (R01127, EC 3.5.4.10). Catalysed by phosphoribosylaminoimidazolecarboxamide formyltransferase / IMP cyclohydrolase: purH.

Guanine ribonucleotide biosynthesis, IMP => GDP,GTP (module M00050, complete in this genome)
1. IMP => Xanthosine 5'-phosphate. IMP + NAD+ + H2O <=> Xanthosine 5'-phosphate + NADH + H+ (R01130, EC 1.1.1.205). Catalysed by IMP dehydrogenase: NQK81_19055, guaB (NQK81_19065).
2. Xanthosine 5'-phosphate => GMP. ATP + Xanthosine 5'-phosphate + Ammonia <=> AMP + Diphosphate + GMP (R01230, EC 6.3.5.2). Catalysed by GMP synthase (glutamine-hydrolysing): guaA (NQK81_19000). Alternatively: ATP + Xanthosine 5'-phosphate + L-Glutamine + H2O <=> AMP + Diphosphate + GMP + L-Glutamate (R01231, EC 6.3.5.2). Catalysed by GMP synthase (glutamine-hydrolysing): guaA.
3. GMP <=> GDP. ATP + GMP <=> ADP + GDP (R00332, EC 2.7.4.8). Catalysed by guanylate kinase: gmk (NQK81_08380).
4. GDP <=> GTP. ATP + GDP <=> ADP + GTP (R00330, EC 2.7.4.6). Catalysed by nucleoside-diphosphate kinase: ndk (NQK81_12555).

Adenine ribonucleotide biosynthesis, IMP => ADP,ATP (module M00049, complete in this genome)
1. IMP => N6-(1,2-Dicarboxyethyl)-AMP. GTP + IMP + L-Aspartate <=> GDP + Orthophosphate + N6-(1,2-Dicarboxyethyl)-AMP (R01135, EC 6.3.4.4). Catalysed by adenylosuccinate synthase: NQK81_03970, NQK81_24195.
2. N6-(1,2-Dicarboxyethyl)-AMP => AMP. N6-(1,2-Dicarboxyethyl)-AMP <=> Fumarate + AMP (R01083, EC 4.3.2.2). Catalysed by adenylosuccinate lyase: purB.
3. AMP <=> ADP. ATP + AMP <=> 2 ADP (R00127, EC 2.7.4.3). Catalysed by adenylate kinase: NQK81_19405.
4. ADP <=> ATP. ATP + NDP <=> ADP + Nucleoside triphosphate (R00331, EC 2.7.4.6). Catalysed by nucleoside-diphosphate kinase: ndk.

Deoxyribonucleotide biosynthesis, ADP/GDP/CDP/UDP => dATP/dGTP/dCTP/dUTP (module M00053, complete in this genome)
1. ADP => dADP. dADP + Thioredoxin disulfide + H2O <=> Thioredoxin + ADP (R02017, EC 1.17.4.1). Catalysed by ribonucleoside-diphosphate reductase alpha chain: NQK81_07815, NQK81_10525; ribonucleoside-diphosphate reductase beta chain: NQK81_07820, NQK81_28130, NQK81_29150.
2. dADP <=> dATP. ATP + dADP <=> ADP + dATP (R01137, EC 2.7.4.6). Catalysed by nucleoside-diphosphate kinase: ndk.
3. New starting compound: GDP => dGDP. dGDP + Thioredoxin disulfide + H2O <=> GDP + Thioredoxin (R02019, EC 1.17.4.1). Catalysed by ribonucleoside-diphosphate reductase alpha chain: NQK81_07815, NQK81_10525; ribonucleoside-diphosphate reductase beta chain: NQK81_07820, NQK81_28130, NQK81_29150.
4. dGDP <=> dGTP. ATP + dGDP <=> ADP + dGTP (R01857, EC 2.7.4.6). Catalysed by nucleoside-diphosphate kinase: ndk.
5. New starting compound: CDP => dCDP. dCDP + Thioredoxin disulfide + H2O <=> Thioredoxin + CDP (R02024, EC 1.17.4.1). Catalysed by ribonucleoside-diphosphate reductase alpha chain: NQK81_07815, NQK81_10525; ribonucleoside-diphosphate reductase beta chain: NQK81_07820, NQK81_28130, NQK81_29150.
6. dCDP => dCTP. ATP + dCDP <=> ADP + dCTP (R02326, EC 2.7.4.6). Catalysed by nucleoside-diphosphate kinase: ndk.
7. New starting compound: UDP => dUDP. dUDP + Thioredoxin disulfide + H2O <=> Thioredoxin + UDP (R02018, EC 1.17.4.1). Catalysed by ribonucleoside-diphosphate reductase alpha chain: NQK81_07815, NQK81_10525; ribonucleoside-diphosphate reductase beta chain: NQK81_07820, NQK81_28130, NQK81_29150.
8. dUDP => dUTP. ATP + dUDP <=> ADP + dUTP (R02331, EC 2.7.4.6). Catalysed by nucleoside-diphosphate kinase: ndk.

Purine degradation, xanthine => urea (module M00546, partly present)
1. Xanthine => Urate. Xanthine + NAD+ + H2O <=> Urate + NADH + H+ (R02103, EC 1.17.1.4). Catalysed by xanthine dehydrogenase YagR molybdenum-binding subunit: NQK81_00745; xanthine dehydrogenase YagS FAD-binding subunit: NQK81_00740.
2. Urate => 5-Hydroxyisourate. Urate + Oxygen + H2O <=> 5-Hydroxyisourate + Hydrogen peroxide (R02106, EC 1.7.3.3). Catalysed by urate oxidase: pucL (NQK81_36965).
3. 5-Hydroxyisourate => 5-Hydroxy-2-oxo-4-ureido-2,5-dihydro-1H-imidazole-5-carboxylate. 5-Hydroxyisourate + H2O <=> 5-Hydroxy-2-oxo-4-ureido-2,5-dihydro-1H-imidazole-5-carboxylate (R06601, EC 3.5.2.17). Catalysed by 5-hydroxyisourate hydrolase: uraH (NQK81_36970).
4. 5-Hydroxy-2-oxo-4-ureido-2,5-dihydro-1H-imidazole-5-carboxylate => (S)-Allantoin. 5-Hydroxy-2-oxo-4-ureido-2,5-dihydro-1H-imidazole-5-carboxylate <=> (S)-Allantoin + CO2 (R06604, EC 4.1.1.97). Catalysed by 2-oxo-4-hydroxy-4-carboxy-5-ureidoimidazoline decarboxylase: uraD (NQK81_36975).
5. (S)-Allantoin <=> Allantoate. (S)-Allantoin + H2O <=> Allantoate (R02425, EC 3.5.2.5). Catalysed by allantoinase: allB (NQK81_36985).
6. Allantoate <=> Urea. Allantoate + H2O <=> (S)-Ureidoglycolate + Urea (R02422, EC 3.5.3.4). Catalysed by allantoicase: alc (NQK81_36990).

Adenine ribonucleotide degradation, AMP => Urate (module M00958, partly present)
1. AMP => IMP. Reaction R00181. No gene is listed for this step.
2. IMP => Inosine. IMP + H2O <=> Inosine + Orthophosphate (R01126, EC 3.1.3.5). Catalysed by 5'-nucleotidase: NQK81_24685; 5'-nucleotidase: NQK81_29125; 5'/3'-nucleotidase: NQK81_05895, NQK81_43335.
3. From the substrate of step 1: AMP => Adenosine. AMP + H2O <=> Adenosine + Orthophosphate (R00183, EC 3.1.3.5). Catalysed by 5'-nucleotidase: NQK81_24685; 5'-nucleotidase: NQK81_29125; 5'/3'-nucleotidase: NQK81_05895, NQK81_43335.
4. Adenosine => Inosine. Adenosine + H2O <=> Inosine + Ammonia (R01560, EC 3.5.4.4). Catalysed by adenosine deaminase: NQK81_18555, add (NQK81_38900); purine-nucleoside/S-methyl-5'-thioadenosine phosphorylase / adenosine deaminase: pgeF (NQK81_38675).
5. Inosine <=> Hypoxanthine. Inosine + Orthophosphate <=> Hypoxanthine + alpha-D-Ribose 1-phosphate (R01863, EC 2.4.2.1). Catalysed by purine-nucleoside phosphorylase: NQK81_18370; purine-nucleoside/S-methyl-5'-thioadenosine phosphorylase / adenosine deaminase: pgeF.
6. Hypoxanthine => Xanthine. Hypoxanthine + NAD+ + H2O <=> Xanthine + NADH + H+ (R01768, EC 1.17.1.4). Catalysed by xanthine dehydrogenase YagR molybdenum-binding subunit: NQK81_00745; xanthine dehydrogenase YagS FAD-binding subunit: NQK81_00740.
7. Xanthine => Urate. Reaction R02103 (NQK81_00745, NQK81_00740), as in step 1 of module M00546.

Guanine ribonucleotide degradation, GMP => Urate (module M00959, partly present)
1. GMP => Guanosine. GMP + H2O <=> Guanosine + Orthophosphate (R01227, EC 3.1.3.5). Catalysed by 5'-nucleotidase: NQK81_24685; 5'-nucleotidase: NQK81_29125; 5'/3'-nucleotidase: NQK81_05895, NQK81_43335.
2. Guanosine <=> Guanine. Guanosine + Orthophosphate <=> Guanine + alpha-D-Ribose 1-phosphate (R02147, EC 2.4.2.1). Catalysed by purine-nucleoside phosphorylase: NQK81_18370; purine-nucleoside/S-methyl-5'-thioadenosine phosphorylase / adenosine deaminase: pgeF.
3. Guanine => Xanthine. Guanine + H2O <=> Xanthine + Ammonia (R01676, EC 3.5.4.3). Catalysed by guanine deaminase: NQK81_36935.
4. Xanthine => Urate. Reaction R02103 (NQK81_00745, NQK81_00740), as in step 1 of module M00546.

Further reactions
D-Ribose 5-phosphate => 5-Phospho-alpha-D-ribose 1-diphosphate. ATP + D-Ribose 5-phosphate <=> AMP + 5-Phospho-alpha-D-ribose 1-diphosphate (R01049, EC 2.7.6.1). Catalysed by ribose-phosphate pyrophosphokinase: NQK81_26020, NQK81_31010.
1-(5'-Phosphoribosyl)-5-amino-4-imidazolecarboxamide <=> 5-Amino-4-imidazolecarboxyamide. 1-(5'-Phosphoribosyl)-5-amino-4-imidazolecarboxamide + Diphosphate <=> 5-Amino-4-imidazolecarboxyamide + 5-Phospho-alpha-D-ribose 1-diphosphate (R04378, EC 2.4.2.7). Catalysed by adenine phosphoribosyltransferase: NQK81_43975.
Hypoxanthine => IMP. IMP + Diphosphate <=> Hypoxanthine + 5-Phospho-alpha-D-ribose 1-diphosphate (R01132, EC 2.4.2.8). Catalysed by hypoxanthine phosphoribosyltransferase: hpt (NQK81_22745).
Adenine <=> Deoxyadenosine. Deoxyadenosine + Orthophosphate <=> Adenine + 2-Deoxy-D-ribose 1-phosphate (R02557, EC 2.4.2.1). Catalysed by purine-nucleoside phosphorylase: NQK81_18370.
dAMP <=> dADP. ATP + dAMP <=> ADP + dADP (R01547, EC 2.7.4.3). Catalysed by adenylate kinase: NQK81_19405.
dAMP <=> Deoxyadenosine. dAMP + H2O <=> Deoxyadenosine + Orthophosphate (R02088, EC 3.1.3.5). Catalysed by 5'-nucleotidase: NQK81_24685; 5'-nucleotidase: NQK81_29125; 5'/3'-nucleotidase: NQK81_05895, NQK81_43335.
Deoxyadenosine => Deoxyinosine. Deoxyadenosine + H2O <=> Deoxyinosine + Ammonia (R02556, EC 3.5.4.4). Catalysed by adenosine deaminase: NQK81_18555, add.
Deoxyinosine <=> Hypoxanthine. Deoxyinosine + Orthophosphate <=> Hypoxanthine + 2-Deoxy-D-ribose 1-phosphate (R02748, EC 2.4.2.1). Catalysed by purine-nucleoside phosphorylase: NQK81_18370.
AMP <=> Adenine. AMP + Diphosphate <=> Adenine + 5-Phospho-alpha-D-ribose 1-diphosphate (R00190, EC 2.4.2.7). Catalysed by adenine phosphoribosyltransferase: NQK81_43975.
Adenosine <=> AMP. ATP + Adenosine <=> ADP + AMP (R00185, EC 2.7.1.20). Catalysed by adenosine kinase: NQK81_38030.
Adenosine <=> Adenine. Adenosine + Orthophosphate <=> Adenine + alpha-D-Ribose 1-phosphate (R01561, EC 2.4.2.1). Catalysed by purine-nucleoside phosphorylase: NQK81_18370; purine-nucleoside/S-methyl-5'-thioadenosine phosphorylase / adenosine deaminase: pgeF.
Xanthine => Xanthosine 5'-phosphate. Xanthosine 5'-phosphate + Diphosphate <=> Xanthine + 5-Phospho-alpha-D-ribose 1-diphosphate (R02142, EC 2.4.2.8). Catalysed by hypoxanthine phosphoribosyltransferase: hpt.
Xanthosine 5'-phosphate => Xanthosine. Xanthosine 5'-phosphate + H2O <=> Xanthosine + Orthophosphate (R02719, EC 3.1.3.5). Catalysed by 5'-nucleotidase: NQK81_24685; 5'-nucleotidase: NQK81_29125; 5'/3'-nucleotidase: NQK81_05895, NQK81_43335.
Xanthosine <=> Xanthine. Xanthosine + Orthophosphate <=> Xanthine + alpha-D-Ribose 1-phosphate (R02297, EC 2.4.2.1). Catalysed by purine-nucleoside phosphorylase: NQK81_18370.
(S)-Allantoin <=> (R)(-)-Allantoin (R03925, EC 5.1.99.3). Catalysed by allantoin racemase: NQK81_41675.
Urea => HCO3- + Ammonia. Urea + 2 H2O <=> HCO3- + 2 Ammonia (R13420, EC 3.5.1.5). Catalysed by urease subunit alpha: NQK81_29400; urease subunit beta: NQK81_29395; urease subunit gamma: NQK81_29390.
ADP => P1,P4-Bis(5'-adenosyl)tetraphosphate. ADP + ATP <=> Orthophosphate + P1,P4-Bis(5'-adenosyl)tetraphosphate (R00126, EC 2.7.7.53). Catalysed by ATP adenylyltransferase: NQK81_43645.
ATP => 3',5'-Cyclic AMP. ATP <=> 3',5'-Cyclic AMP + Diphosphate (R00089, EC 4.6.1.1). Catalysed by adenylate cyclase: NQK81_05275, NQK81_27115, NQK81_33945.
3',5'-Cyclic AMP => AMP. 3',5'-Cyclic AMP + H2O <=> AMP (R00191, EC 3.1.4.53). Catalysed by 3',5'-cyclic-AMP phosphodiesterase: NQK81_37795.
GMP => IMP. IMP + Ammonia + NADP+ <=> GMP + NADPH + H+ (R01134, EC 1.7.1.7). Catalysed by GMP reductase: NQK81_31535.
Guanine => GMP. GMP + Diphosphate <=> Guanine + 5-Phospho-alpha-D-ribose 1-diphosphate (R01229, EC 2.4.2.8). Catalysed by hypoxanthine phosphoribosyltransferase: hpt.
dGTP => dGMP. dGTP + H2O <=> dGMP + Diphosphate (R01855, EC 3.6.1.-). Catalysed by XTP/dITP diphosphohydrolase: rdgB (NQK81_33390).
dGMP <=> Deoxyguanosine. dGMP + H2O <=> Deoxyguanosine + Orthophosphate (R01968, EC 3.1.3.5). Catalysed by 5'-nucleotidase: NQK81_24685; 5'-nucleotidase: NQK81_29125; 5'/3'-nucleotidase: NQK81_05895, NQK81_43335.
dGMP <=> dGDP. ATP + dGMP <=> ADP + dGDP (R02090, EC 2.7.4.8). Catalysed by guanylate kinase: gmk.
N6-Succino-2-amino-2'-deoxyadenylate => dZMP. N6-Succino-2-amino-2'-deoxyadenylate <=> dZMP + Fumarate (R12851, EC 4.3.2.2). Catalysed by adenylosuccinate lyase: purB.
dZMP => dZDP. dZMP + ATP <=> dZDP + ADP (R12852, EC 2.7.4.8). Catalysed by guanylate kinase: gmk.
dZDP => dZTP. dZDP + ATP <=> dZTP + ADP (R12853, EC 2.7.4.6). Catalysed by nucleoside-diphosphate kinase: ndk.
Deoxyguanosine <=> Guanine. Deoxyguanosine + Orthophosphate <=> Guanine + 2-Deoxy-D-ribose 1-phosphate (R01969, EC 2.4.2.1). Catalysed by purine-nucleoside phosphorylase: NQK81_18370.
dGTP => Deoxyguanosine. dGTP + H2O <=> Deoxyguanosine + Triphosphate (R01856, EC 3.1.5.1). Catalysed by dGTPase: dgt (NQK81_07905), NQK81_11985.
GTP => Guanosine 3'-diphosphate 5'-triphosphate. ATP + GTP <=> AMP + Guanosine 3'-diphosphate 5'-triphosphate (R00429, EC 2.7.6.5). Catalysed by GTP diphosphokinase / guanosine-3',5'-bis(diphosphate) 3'-diphosphatase: NQK81_43980.
Guanosine 3'-diphosphate 5'-triphosphate <=> Guanosine 3',5'-bis(diphosphate). Guanosine 3'-diphosphate 5'-triphosphate + H2O <=> Guanosine 3',5'-bis(diphosphate) + Orthophosphate (R03409, EC 3.6.1.11, 3.6.1.40). Catalysed by exopolyphosphatase / guanosine-5'-triphosphate,3'-diphosphate pyrophosphatase: NQK81_20480, NQK81_31175, NQK81_38785.
Guanosine 3',5'-bis(diphosphate) <=> GDP. Guanosine 3',5'-bis(diphosphate) + H2O <=> GDP + Diphosphate (R00336, EC 3.1.7.2). Catalysed by GTP diphosphokinase / guanosine-3',5'-bis(diphosphate) 3'-diphosphatase: NQK81_43980.
GTP => 3',5'-Cyclic GMP. GTP <=> 3',5'-Cyclic GMP + Diphosphate (R00434, EC 4.6.1.1). Catalysed by adenylate cyclase: NQK81_05275, NQK81_27115, NQK81_33945.
IDP <=> ITP. ATP + IDP <=> ADP + ITP (R00722, EC 2.7.4.6). Catalysed by nucleoside-diphosphate kinase: ndk.
ITP => IMP. ITP + H2O <=> IMP + Diphosphate (R00720, EC 3.6.1.66). Catalysed by XTP/dITP diphosphohydrolase: rdgB.
XTP => Xanthosine 5'-phosphate. XTP + H2O <=> Xanthosine 5'-phosphate + Diphosphate (R02720, EC 3.6.1.66). Catalysed by XTP/dITP diphosphohydrolase: rdgB.
dIDP <=> dITP. ATP + dIDP <=> ADP + dITP (R03530, EC 2.7.4.6). Catalysed by nucleoside-diphosphate kinase: ndk.
dITP => 2'-Deoxyinosine 5'-phosphate. dITP + H2O <=> 2'-Deoxyinosine 5'-phosphate + Diphosphate (R03531, EC 3.6.1.66). Catalysed by XTP/dITP diphosphohydrolase: rdgB.
3'-AMP => Adenosine. 3'-AMP + H2O <=> Adenosine + Orthophosphate (R01562, EC 3.1.3.6). Catalysed by 5'/3'-nucleotidase: NQK81_05895, NQK81_43335.
Guanosine 3'-phosphate => Guanosine. Guanosine 3'-phosphate + H2O <=> Guanosine + Orthophosphate (R02148, EC 3.1.3.6). Catalysed by 5'/3'-nucleotidase: NQK81_05895, NQK81_43335.
Sulfate => Adenylyl sulfate. ATP + Sulfate <=> Diphosphate + Adenylyl sulfate (R00529, EC 2.7.7.4). Catalysed by bifunctional enzyme CysN/CysC: cysC (NQK81_07950); sulfate adenylyltransferase subunit 1: NQK81_12335; sulfate adenylyltransferase subunit 2: cysD (NQK81_07945), NQK81_12330.
Adenylyl sulfate => 3'-Phosphoadenylyl sulfate. ATP + Adenylyl sulfate <=> ADP + 3'-Phosphoadenylyl sulfate (R00509, EC 2.7.1.25). Catalysed by bifunctional enzyme CysN/CysC: cysC.
Adenylyl sulfate => P1,P4-Bis(5'-adenosyl)tetraphosphate. Adenylyl sulfate + ATP <=> Sulfate + P1,P4-Bis(5'-adenosyl)tetraphosphate (R01618, EC 2.7.7.53). Catalysed by ATP adenylyltransferase: NQK81_43645.

Modules complete in this genome
De novo purine biosynthesis, PRPP + glutamine => IMP (M00048)
Adenine ribonucleotide biosynthesis, IMP => ADP,ATP (M00049)
Guanine ribonucleotide biosynthesis, IMP => GDP,GTP (M00050)
Deoxyribonucleotide biosynthesis, ADP/GDP/CDP/UDP => dATP/dGTP/dCTP/dUTP (M00053)
PRPP biosynthesis, ribose-5P => PRPP (M00005)
